Organism: Lolium perenne
Source: MapMan bin assignment (PLAZA 5.0)

Genes assigned to this bin (6):
V3.Lp_chr2_0G20770, V3.Lp_chr2_0G20778, V3.Lp_chr6_0G5098, V3.Lp_chr7_0.1G10576, V3.Lp_chr7_0.1G10580, V3.Lp_chr7_0.1G1086

MapMan bin: Solute transport > carrier-mediated transport > potassium/sodium cation transporter (HKT)
Identifier: 24.2.19
Parent bin: Solute transport > carrier-mediated transport
